Organism: Homo sapiens

Predicted complexes listed under this subunit:
CD200, [this subunit] [hu.MAP3]
[this subunit], TMEM9B [hu.MAP2]
CYP19A1, CD200, [this subunit] [hu.MAP3]
CLCN4, [this subunit], ABCC2, TMEM9B [hu.MAP3]
CLCN3, [this subunit], ADGRG5, TMEM9B [hu.MAP2]
SERPINB7, [this subunit], RUFY2, RUFY1 [hu.MAP2]
ICOSLG, CD200, CLCN3, CLCN4, [this subunit], TMEM9 [hu.MAP3]
ADCY3, ICOSLG, CLCN3, [this subunit], MGST2, LTAP1, CYP26B1 [hu.MAP3]

Subunit: CLCN5